Glycogen biosynthesis in Anser brachyrhynchus

Class: Glycan biosynthesis. Proteins placed by automatic annotation (unreviewed entries).

Member: glycogen(starch) synthase (EC 2.4.1.11). Genes: GYS2 (A0A8B9CXF3)
  [(1->4)-alpha-D-glucosyl](n) + UDP-alpha-D-glucose = [(1->4)-alpha-D-glucosyl](n+1) + UDP + H(+) [RHEA:18549]
Member: UTP--glucose-1-phosphate uridylyltransferase (EC 2.7.7.9). Genes: UGP2 (A0A8B9BRS0)
  alpha-D-glucose 1-phosphate + UTP + H(+) = UDP-alpha-D-glucose + diphosphate [RHEA:19889]
